Organism: Roseateles asaccharophilus. Proteins placed by automatic annotation (unreviewed entries).

Sub-pathway: phenylpyruvate from prephenate
Step 1 of 1: prephenate dehydratase (EC 4.2.1.51); chorismate mutase (EC 5.4.99.5). Genes: DFR39_102483 (A0A4R6N9P4)
  prephenate + H(+) = 3-phenylpyruvate + CO2 + H2O [RHEA:21648]
  chorismate = prephenate [RHEA:13897]

Pathway: L-phenylalanine biosynthesis (amino-acid biosynthesis) in Roseateles asaccharophilus.
